MapMan bin: Chromatin organisation > DNA methylation > RNA-independent DNA methylation > chromatin remodeling factor (DDM1)
Species: Avicennia marina
Database: MapMan bin assignment (PLAZA 5.0)
Identifier: 12.5.2.1
Parent bin: Chromatin organisation > DNA methylation > RNA-independent DNA methylation

Genes assigned to this bin (1):
- MSTRG.15275
